Organism: Pisum sativum
Source: MapMan bin assignment (PLAZA 5.0)

Genes assigned to this bin (1):
- Psat5g254800

MapMan bin: Protein translocation > chloroplast > inner envelope TIC translocation system > TIC-20 complex > component Tic100
Identifier: 23.1.3.1.3
Parent bin: Protein translocation > chloroplast > inner envelope TIC translocation system > TIC-20 complex
